A KEGG organism pathway
Organism: Thermomonas aquatica (Prokaryotes > Bacteria > other Gammaproteobacteria > Thermomonas)
Projected from a reference pathway through KEGG orthologs, so not all of it need apply to this organism.

Reaction sequence 1:
1. L-Tyrosine <=> 3-(4-Hydroxyphenyl)pyruvate. L-Tyrosine + 2-Oxoglutarate <=> 3-(4-Hydroxyphenyl)pyruvate + L-Glutamate (R00734, EC 2.6.1.1, 2.6.1.9). Catalysed by aspartate aminotransferase: FHQ07_04675; histidinol-phosphate aminotransferase: FHQ07_00460, FHQ07_02720.
2. 3-(4-Hydroxyphenyl)pyruvate => Homogentisate. 3-(4-Hydroxyphenyl)pyruvate + Oxygen <=> Homogentisate + CO2 (R02521, EC 1.13.11.27). Catalysed by 4-hydroxyphenylpyruvate dioxygenase: hppD (FHQ07_06785).
3. Homogentisate => 4-Maleylacetoacetate. Homogentisate + Oxygen <=> 4-Maleylacetoacetate (R02519, EC 1.13.11.5). Catalysed by homogentisate 1,2-dioxygenase: FHQ07_06780.
4. 4-Maleylacetoacetate <=> 4-Fumarylacetoacetate (R03181, EC 5.2.1.2). Catalysed by maleylacetoacetate isomerase: maiA (FHQ07_06310).
5. 4-Fumarylacetoacetate => Acetoacetate + Fumarate. Acetoacetate + Fumarate <=> 4-Fumarylacetoacetate + H2O (R01364, EC 3.7.1.2). Catalysed by fumarylacetoacetate (FAA) hydrolase: FHQ07_06315.

Further reactions:
Tyramine => 4-Hydroxyphenylacetaldehyde. Tyramine + H2O + Oxygen <=> 4-Hydroxyphenylacetaldehyde + Ammonia + Hydrogen peroxide (R02382, EC 1.4.3.4). Catalysed by monoamine oxidase: FHQ07_10600.
3-Fumarylpyruvate => Pyruvate + Fumarate. 3-Fumarylpyruvate + H2O <=> Fumarate + Pyruvate (R01085, EC 3.7.1.20). Catalysed by fumarylpyruvate hydrolase: FHQ07_11275.
Dopamine => 3,4-Dihydroxyphenylacetaldehyde. Dopamine + H2O + Oxygen <=> 3,4-Dihydroxyphenylacetaldehyde + Ammonia + Hydrogen peroxide (R04300, EC 1.4.3.4). Catalysed by monoamine oxidase: FHQ07_10600.
3-Methoxytyramine => 3-Methoxy-4-hydroxyphenylacetaldehyde. 3-Methoxytyramine + H2O + Oxygen <=> 3-Methoxy-4-hydroxyphenylacetaldehyde + Hydrogen peroxide + Ammonia (R04890, EC 1.4.3.4). Catalysed by monoamine oxidase: FHQ07_10600.
L-Noradrenaline => 3,4-Dihydroxymandelaldehyde. L-Noradrenaline + H2O + Oxygen <=> 3,4-Dihydroxymandelaldehyde + Ammonia + Hydrogen peroxide (R02532, EC 1.4.3.4). Catalysed by monoamine oxidase: FHQ07_10600.
L-Normetanephrine => 3-Methoxy-4-hydroxyphenylglycolaldehyde. L-Normetanephrine + H2O + Oxygen <=> 3-Methoxy-4-hydroxyphenylglycolaldehyde + Ammonia + Hydrogen peroxide (R04893, EC 1.4.3.4). Catalysed by monoamine oxidase: FHQ07_10600.
L-Adrenaline => 3,4-Dihydroxymandelaldehyde. L-Adrenaline + H2O + Oxygen <=> 3,4-Dihydroxymandelaldehyde + Methylamine + Hydrogen peroxide (R02919, EC 1.4.3.4). Catalysed by monoamine oxidase: FHQ07_10600.
L-Metanephrine => 3-Methoxy-4-hydroxyphenylglycolaldehyde. L-Metanephrine + H2O + Oxygen <=> 3-Methoxy-4-hydroxyphenylglycolaldehyde + Hydrogen peroxide + Methylamine (R04894, EC 1.4.3.4). Catalysed by monoamine oxidase: FHQ07_10600.
3,4-Dihydroxyphenylethyleneglycol <=> 3,4-Dihydroxymandelaldehyde. 3,4-Dihydroxyphenylethyleneglycol + NAD+ <=> 3,4-Dihydroxymandelaldehyde + NADH + H+ (R04880, EC 1.1.1.1). Catalysed by S-(hydroxymethyl)glutathione dehydrogenase / alcohol dehydrogenase: FHQ07_09845.

Name of this pathway: Tyrosine metabolism - Thermomonas aquatica
KEGG pathway thes00350
Class: Metabolism > Amino acid metabolism
